Purine metabolism - Geobacter sp. M21
KEGG pathway gem00230
Organism: Geobacter sp. M21 (Prokaryotes > Bacteria > Thermodesulfobacteriota > Geobacter)
The steps and any description are KEGG's general ones. This genome's genes are matched to them by orthology.
Class: Metabolism > Nucleotide metabolism

Guanine ribonucleotide biosynthesis, IMP => GDP,GTP (module M00050, complete in this genome):
(1) IMP => Xanthosine 5'-phosphate. IMP + NAD+ + H2O <=> Xanthosine 5'-phosphate + NADH + H+ (R01130, EC 1.1.1.205). Catalysed by IMP dehydrogenase: GM21_0781.
(2) Xanthosine 5'-phosphate => GMP. ATP + Xanthosine 5'-phosphate + Ammonia <=> AMP + Diphosphate + GMP (R01230, EC 6.3.5.2). Catalysed by GMP synthase (glutamine-hydrolysing): GM21_0782. Alternatively: ATP + Xanthosine 5'-phosphate + L-Glutamine + H2O <=> AMP + Diphosphate + GMP + L-Glutamate (R01231, EC 6.3.5.2). Catalysed by GMP synthase (glutamine-hydrolysing): GM21_0782.
(3) GMP <=> GDP. ATP + GMP <=> ADP + GDP (R00332, EC 2.7.4.8). Catalysed by guanylate kinase: GM21_1050.
(4) GDP <=> GTP. ATP + GDP <=> ADP + GTP (R00330, EC 2.7.4.6). Catalysed by nucleoside-diphosphate kinase: GM21_2559.

Adenine ribonucleotide biosynthesis, IMP => ADP,ATP (module M00049, complete in this genome):
(1) IMP => N6-(1,2-Dicarboxyethyl)-AMP. GTP + IMP + L-Aspartate <=> GDP + Orthophosphate + N6-(1,2-Dicarboxyethyl)-AMP (R01135, EC 6.3.4.4). Catalysed by adenylosuccinate synthase: GM21_0565.
(2) N6-(1,2-Dicarboxyethyl)-AMP => AMP. N6-(1,2-Dicarboxyethyl)-AMP <=> Fumarate + AMP (R01083, EC 4.3.2.2). Catalysed by adenylosuccinate lyase: GM21_1887.
(3) AMP <=> ADP. ATP + AMP <=> 2 ADP (R00127, EC 2.7.4.3). Catalysed by adenylate kinase: GM21_3307.
(4) ADP <=> ATP. ATP + NDP <=> ADP + Nucleoside triphosphate (R00331, EC 2.7.4.6). Catalysed by nucleoside-diphosphate kinase: GM21_2559.

De novo purine biosynthesis, PRPP + glutamine => IMP (module M00048, partly present):
(1) 5-Phospho-alpha-D-ribose 1-diphosphate + L-Glutamine => 5-Phosphoribosylamine. 5-Phosphoribosylamine + Diphosphate + L-Glutamate <=> L-Glutamine + 5-Phospho-alpha-D-ribose 1-diphosphate + H2O (R01072, EC 2.4.2.14). Catalysed by amidophosphoribosyltransferase: GM21_1891.
(2) 5-Phosphoribosylamine => 5'-Phosphoribosylglycinamide. ATP + 5-Phosphoribosylamine + Glycine <=> ADP + Orthophosphate + 5'-Phosphoribosylglycinamide (R04144, EC 6.3.4.13). Catalysed by phosphoribosylamine---glycine ligase: GM21_3523.
(3) 5'-Phosphoribosylglycinamide => 5'-Phosphoribosyl-N-formylglycinamide. 10-Formyltetrahydrofolate + 5'-Phosphoribosylglycinamide <=> Tetrahydrofolate + 5'-Phosphoribosyl-N-formylglycinamide (R04325, EC 2.1.2.2). Catalysed by phosphoribosylglycinamide formyltransferase 1: GM21_1816. Alternatively: Formate + ATP + 5'-Phosphoribosylglycinamide <=> ADP + Orthophosphate + 5'-Phosphoribosyl-N-formylglycinamide (R06974, EC 6.3.1.21). Catalysed by phosphoribosylglycinamide formyltransferase 2: GM21_0143.
(4) 5'-Phosphoribosyl-N-formylglycinamide => 2-(Formamido)-N1-(5'-phosphoribosyl)acetamidine. ATP + 5'-Phosphoribosyl-N-formylglycinamide + L-Glutamine + H2O <=> ADP + Orthophosphate + 2-(Formamido)-N1-(5'-phosphoribosyl)acetamidine + L-Glutamate (R04463, EC 6.3.5.3). Catalysed by phosphoribosylformylglycinamidine synthase subunit PurQ / glutaminase: GM21_1890; phosphoribosylformylglycinamidine synthase subunit PurSL: GM21_1889.
(5) 2-(Formamido)-N1-(5'-phosphoribosyl)acetamidine => Aminoimidazole ribotide. ATP + 2-(Formamido)-N1-(5'-phosphoribosyl)acetamidine <=> ADP + Orthophosphate + Aminoimidazole ribotide (R04208, EC 6.3.3.1). Catalysed by phosphoribosylformylglycinamidine cyclo-ligase: GM21_1817.
(6) Aminoimidazole ribotide => 5-Carboxyamino-1-(5-phospho-D-ribosyl)imidazole. Reaction R07404. No gene is listed for this step.
(7) 5-Carboxyamino-1-(5-phospho-D-ribosyl)imidazole <=> 1-(5-Phospho-D-ribosyl)-5-amino-4-imidazolecarboxylate (R07405, EC 5.4.99.18). Catalysed by 5-(carboxyamino)imidazole ribonucleotide mutase: GM21_3522.
(8) 1-(5-Phospho-D-ribosyl)-5-amino-4-imidazolecarboxylate <=> 1-(5'-Phosphoribosyl)-5-amino-4-(N-succinocarboxamide)-imidazole. ATP + 1-(5-Phospho-D-ribosyl)-5-amino-4-imidazolecarboxylate + L-Aspartate <=> ADP + Orthophosphate + 1-(5'-Phosphoribosyl)-5-amino-4-(N-succinocarboxamide)-imidazole (R04591, EC 6.3.2.6). Catalysed by phosphoribosylaminoimidazole-succinocarboxamide synthase: GM21_1708.
(9) 1-(5'-Phosphoribosyl)-5-amino-4-(N-succinocarboxamide)-imidazole <=> 1-(5'-Phosphoribosyl)-5-amino-4-imidazolecarboxamide. 1-(5'-Phosphoribosyl)-5-amino-4-(N-succinocarboxamide)-imidazole <=> Fumarate + 1-(5'-Phosphoribosyl)-5-amino-4-imidazolecarboxamide (R04559, EC 4.3.2.2). Catalysed by adenylosuccinate lyase: GM21_1887.
(10) 1-(5'-Phosphoribosyl)-5-amino-4-imidazolecarboxamide => 1-(5'-Phosphoribosyl)-5-formamido-4-imidazolecarboxamide. 10-Formyltetrahydrofolate + 1-(5'-Phosphoribosyl)-5-amino-4-imidazolecarboxamide <=> Tetrahydrofolate + 1-(5'-Phosphoribosyl)-5-formamido-4-imidazolecarboxamide (R04560, EC 2.1.2.3). Catalysed by phosphoribosylaminoimidazolecarboxamide formyltransferase / IMP cyclohydrolase: GM21_3524.
(11) 1-(5'-Phosphoribosyl)-5-formamido-4-imidazolecarboxamide <=> IMP. IMP + H2O <=> 1-(5'-Phosphoribosyl)-5-formamido-4-imidazolecarboxamide (R01127, EC 3.5.4.10). Catalysed by phosphoribosylaminoimidazolecarboxamide formyltransferase / IMP cyclohydrolase: GM21_3524.

Deoxyribonucleotide biosynthesis, ADP/GDP/CDP/UDP => dATP/dGTP/dCTP/dUTP (module M00053, partly present):
(1) ADP => dADP. dADP + Thioredoxin disulfide + H2O <=> Thioredoxin + ADP (R02017, EC 1.17.4.1). Catalysed by ribonucleoside-diphosphate reductase alpha chain: GM21_3073.
(2) dADP <=> dATP. ATP + dADP <=> ADP + dATP (R01137, EC 2.7.4.6). Catalysed by nucleoside-diphosphate kinase: GM21_2559.
(3) New starting compound: GDP => dGDP. dGDP + Thioredoxin disulfide + H2O <=> GDP + Thioredoxin (R02019, EC 1.17.4.1). Catalysed by ribonucleoside-diphosphate reductase alpha chain: GM21_3073.
(4) dGDP <=> dGTP. ATP + dGDP <=> ADP + dGTP (R01857, EC 2.7.4.6). Catalysed by nucleoside-diphosphate kinase: GM21_2559.
(5) New starting compound: CDP => dCDP. dCDP + Thioredoxin disulfide + H2O <=> Thioredoxin + CDP (R02024, EC 1.17.4.1). Catalysed by ribonucleoside-diphosphate reductase alpha chain: GM21_3073.
(6) dCDP => dCTP. ATP + dCDP <=> ADP + dCTP (R02326, EC 2.7.4.6). Catalysed by nucleoside-diphosphate kinase: GM21_2559.
(7) New starting compound: UDP => dUDP. dUDP + Thioredoxin disulfide + H2O <=> Thioredoxin + UDP (R02018, EC 1.17.4.1). Catalysed by ribonucleoside-diphosphate reductase alpha chain: GM21_3073.
(8) dUDP => dUTP. ATP + dUDP <=> ADP + dUTP (R02331, EC 2.7.4.6). Catalysed by nucleoside-diphosphate kinase: GM21_2559.

Adenine ribonucleotide degradation, AMP => Urate (module M00958, partly present):
(1) AMP => IMP. Reaction R00181. No gene is listed for this step.
(2) IMP => Inosine. IMP + H2O <=> Inosine + Orthophosphate (R01126, EC 3.1.3.5, 3.1.3.-). Catalysed by 5'/3'-nucleotidase: GM21_1555; GMP/IMP 5'-nucleotidase: GM21_2986.
(3) From the substrate of step 1: AMP => Adenosine. AMP + H2O <=> Adenosine + Orthophosphate (R00183, EC 3.1.3.5). Catalysed by 5'/3'-nucleotidase: GM21_1555.
(4) Adenosine => Inosine. Adenosine + H2O <=> Inosine + Ammonia (R01560, EC 3.5.4.4). Catalysed by purine-nucleoside/S-methyl-5'-thioadenosine phosphorylase / adenosine deaminase: GM21_3460.
(5) Inosine <=> Hypoxanthine. Inosine + Orthophosphate <=> Hypoxanthine + alpha-D-Ribose 1-phosphate (R01863, EC 2.4.2.1). Catalysed by purine-nucleoside/S-methyl-5'-thioadenosine phosphorylase / adenosine deaminase: GM21_3460; purine/pyrimidine-nucleoside phosphorylase: GM21_1187.
(6) Hypoxanthine => Xanthine. Reaction R01768 or R01769. No gene is listed for this step.
(7) Xanthine => Urate. Reaction R02103 or R02107. No gene is listed for this step.

Guanine ribonucleotide degradation, GMP => Urate (module M00959, partly present):
(1) GMP => Guanosine. GMP + H2O <=> Guanosine + Orthophosphate (R01227, EC 3.1.3.5, 3.1.3.-). Catalysed by 5'/3'-nucleotidase: GM21_1555; GMP/IMP 5'-nucleotidase: GM21_2986.
(2) Guanosine <=> Guanine. Guanosine + Orthophosphate <=> Guanine + alpha-D-Ribose 1-phosphate (R02147, EC 2.4.2.1). Catalysed by purine-nucleoside/S-methyl-5'-thioadenosine phosphorylase / adenosine deaminase: GM21_3460; purine/pyrimidine-nucleoside phosphorylase: GM21_1187.
(3) Guanine => Xanthine. Reaction R01676. No gene is listed for this step.
(4) Xanthine => Urate. Reaction R02103 or R02107. No gene is listed for this step.

Further reactions:
* D-Ribose 5-phosphate => 5-Phospho-alpha-D-ribose 1-diphosphate. ATP + D-Ribose 5-phosphate <=> AMP + 5-Phospho-alpha-D-ribose 1-diphosphate (R01049, EC 2.7.6.1). Catalysed by ribose-phosphate pyrophosphokinase: GM21_1472.
* 1-(5'-Phosphoribosyl)-5-amino-4-imidazolecarboxamide <=> 5-Amino-4-imidazolecarboxyamide. 1-(5'-Phosphoribosyl)-5-amino-4-imidazolecarboxamide + Diphosphate <=> 5-Amino-4-imidazolecarboxyamide + 5-Phospho-alpha-D-ribose 1-diphosphate (R04378, EC 2.4.2.7). Catalysed by adenine phosphoribosyltransferase: GM21_1558.
* Hypoxanthine => IMP. IMP + Diphosphate <=> Hypoxanthine + 5-Phospho-alpha-D-ribose 1-diphosphate (R01132, EC 2.4.2.8). Catalysed by hypoxanthine phosphoribosyltransferase: GM21_0554.
* dAMP <=> dADP. ATP + dAMP <=> ADP + dADP (R01547, EC 2.7.4.3). Catalysed by adenylate kinase: GM21_3307.
* dAMP <=> Deoxyadenosine. dAMP + H2O <=> Deoxyadenosine + Orthophosphate (R02088, EC 3.1.3.5). Catalysed by 5'/3'-nucleotidase: GM21_1555.
* AMP <=> Adenine. AMP + Diphosphate <=> Adenine + 5-Phospho-alpha-D-ribose 1-diphosphate (R00190, EC 2.4.2.7). Catalysed by adenine phosphoribosyltransferase: GM21_1558.
* Adenosine <=> Adenine. Adenosine + Orthophosphate <=> Adenine + alpha-D-Ribose 1-phosphate (R01561, EC 2.4.2.1). Catalysed by purine-nucleoside/S-methyl-5'-thioadenosine phosphorylase / adenosine deaminase: GM21_3460; purine/pyrimidine-nucleoside phosphorylase: GM21_1187.
* Xanthine => Xanthosine 5'-phosphate. Xanthosine 5'-phosphate + Diphosphate <=> Xanthine + 5-Phospho-alpha-D-ribose 1-diphosphate (R02142, EC 2.4.2.8). Catalysed by hypoxanthine phosphoribosyltransferase: GM21_0554.
* Xanthosine 5'-phosphate => Xanthosine. Xanthosine 5'-phosphate + H2O <=> Xanthosine + Orthophosphate (R02719, EC 3.1.3.5). Catalysed by 5'/3'-nucleotidase: GM21_1555.
* Xanthosine <=> Xanthine. Xanthosine + Orthophosphate <=> Xanthine + alpha-D-Ribose 1-phosphate (R02297, EC 2.4.2.1). Catalysed by purine/pyrimidine-nucleoside phosphorylase: GM21_1187.
* ADP => P1,P4-Bis(5'-adenosyl)tetraphosphate. ADP + ATP <=> Orthophosphate + P1,P4-Bis(5'-adenosyl)tetraphosphate (R00126, EC 2.7.7.53). Catalysed by ATP adenylyltransferase: GM21_2958.
* ATP => AMP. ATP + H2O <=> AMP + Diphosphate (R00087, EC 3.6.1.9). Catalysed by nucleoside triphosphate diphosphatase: GM21_0909.
* ATP => 3',5'-Cyclic AMP. ATP <=> 3',5'-Cyclic AMP + Diphosphate (R00089, EC 4.6.1.1). Catalysed by adenylate cyclase: GM21_0280.
* 3',5'-Cyclic AMP => AMP. 3',5'-Cyclic AMP + H2O <=> AMP (R00191, EC 3.1.4.53). Catalysed by 3',5'-cyclic-AMP phosphodiesterase: GM21_1792.
* GMP => IMP. IMP + Ammonia + NADP+ <=> GMP + NADPH + H+ (R01134, EC 1.7.1.7). Catalysed by GMP reductase: GM21_0078.
* Guanine => GMP. GMP + Diphosphate <=> Guanine + 5-Phospho-alpha-D-ribose 1-diphosphate (R01229, EC 2.4.2.8). Catalysed by hypoxanthine phosphoribosyltransferase: GM21_0554.
* dGTP => dGMP. dGTP + H2O <=> dGMP + Diphosphate (R01855, EC 3.6.1.-). Catalysed by XTP/dITP diphosphohydrolase: GM21_3069.
* dGMP <=> Deoxyguanosine. dGMP + H2O <=> Deoxyguanosine + Orthophosphate (R01968, EC 3.1.3.5). Catalysed by 5'/3'-nucleotidase: GM21_1555.
* dGMP <=> dGDP. ATP + dGMP <=> ADP + dGDP (R02090, EC 2.7.4.8). Catalysed by guanylate kinase: GM21_1050.
* N6-Succino-2-amino-2'-deoxyadenylate => dZMP. N6-Succino-2-amino-2'-deoxyadenylate <=> dZMP + Fumarate (R12851, EC 4.3.2.2). Catalysed by adenylosuccinate lyase: GM21_1887.
* dZMP => dZDP. dZMP + ATP <=> dZDP + ADP (R12852, EC 2.7.4.8). Catalysed by guanylate kinase: GM21_1050.
* dZDP => dZTP. dZDP + ATP <=> dZTP + ADP (R12853, EC 2.7.4.6). Catalysed by nucleoside-diphosphate kinase: GM21_2559.
* dGTP => Deoxyguanosine. dGTP + H2O <=> Deoxyguanosine + Triphosphate (R01856, EC 3.1.5.1). Catalysed by dGTPase: GM21_2316.
* GTP => GMP. GTP + H2O <=> GMP + Diphosphate (R00426, EC 3.6.1.9). Catalysed by nucleoside triphosphate diphosphatase: GM21_0909.
* GTP => Guanosine 3'-diphosphate 5'-triphosphate. ATP + GTP <=> AMP + Guanosine 3'-diphosphate 5'-triphosphate (R00429, EC 2.7.6.5). Catalysed by GTP diphosphokinase / guanosine-3',5'-bis(diphosphate) 3'-diphosphatase: GM21_1052.
* Guanosine 3'-diphosphate 5'-triphosphate <=> Guanosine 3',5'-bis(diphosphate). Guanosine 3'-diphosphate 5'-triphosphate + H2O <=> Guanosine 3',5'-bis(diphosphate) + Orthophosphate (R03409, EC 3.6.1.11, 3.6.1.40). Catalysed by exopolyphosphatase / guanosine-5'-triphosphate,3'-diphosphate pyrophosphatase: GM21_1994, GM21_2154.
* Guanosine 3',5'-bis(diphosphate) <=> GDP. Guanosine 3',5'-bis(diphosphate) + H2O <=> GDP + Diphosphate (R00336, EC 3.1.7.2). Catalysed by GTP diphosphokinase / guanosine-3',5'-bis(diphosphate) 3'-diphosphatase: GM21_1052.
* GTP => 3',5'-Cyclic GMP. GTP <=> 3',5'-Cyclic GMP + Diphosphate (R00434, EC 4.6.1.1). Catalysed by adenylate cyclase: GM21_0280.
* IDP <=> ITP. ATP + IDP <=> ADP + ITP (R00722, EC 2.7.4.6). Catalysed by nucleoside-diphosphate kinase: GM21_2559.
* ITP => IMP. ITP + H2O <=> IMP + Diphosphate (R00720, EC 3.6.1.66). Catalysed by XTP/dITP diphosphohydrolase: GM21_3069; nucleoside triphosphate diphosphatase: GM21_0909.
* ADP-ribose => D-Ribose 5-phosphate. ADP-ribose + H2O <=> AMP + D-Ribose 5-phosphate (R01054, EC 3.6.1.13, 3.6.1.-). Catalysed by ADP-ribose diphosphatase: GM21_3624.
* XTP => Xanthosine 5'-phosphate. XTP + H2O <=> Xanthosine 5'-phosphate + Diphosphate (R02720, EC 3.6.1.66). Catalysed by XTP/dITP diphosphohydrolase: GM21_3069.
* dIDP <=> dITP. ATP + dIDP <=> ADP + dITP (R03530, EC 2.7.4.6). Catalysed by nucleoside-diphosphate kinase: GM21_2559.
* dITP => 2'-Deoxyinosine 5'-phosphate. dITP + H2O <=> 2'-Deoxyinosine 5'-phosphate + Diphosphate (R03531, EC 3.6.1.66). Catalysed by XTP/dITP diphosphohydrolase: GM21_3069.
* 2',3'-Cyclic AMP => 3'-AMP. 2',3'-Cyclic AMP + H2O <=> 3'-AMP (R03537, EC 3.1.4.16). Catalysed by 2',3'-cyclic-nucleotide 2'-phosphodiesterase: GM21_3292.
* 3'-AMP => Adenosine. 3'-AMP + H2O <=> Adenosine + Orthophosphate (R01562, EC 3.1.3.6). Catalysed by 5'/3'-nucleotidase: GM21_1555.
* 2',3'-Cyclic GMP => Guanosine 3'-phosphate. 2',3'-Cyclic GMP + H2O <=> Guanosine 3'-phosphate (R05135, EC 3.1.4.16). Catalysed by 2',3'-cyclic-nucleotide 2'-phosphodiesterase: GM21_3292.
* Guanosine 3'-phosphate => Guanosine. Guanosine 3'-phosphate + H2O <=> Guanosine + Orthophosphate (R02148, EC 3.1.3.6). Catalysed by 5'/3'-nucleotidase: GM21_1555.
* Sulfate => Adenylyl sulfate. ATP + Sulfate <=> Diphosphate + Adenylyl sulfate (R00529, EC 2.7.7.4). Catalysed by sulfate adenylyltransferase subunit 1: GM21_1865; sulfate adenylyltransferase subunit 2: GM21_1864.
* Adenylyl sulfate => 3'-Phosphoadenylyl sulfate. ATP + Adenylyl sulfate <=> ADP + 3'-Phosphoadenylyl sulfate (R00509, EC 2.7.1.25). Catalysed by adenylylsulfate kinase: GM21_2576.
* Adenylyl sulfate => P1,P4-Bis(5'-adenosyl)tetraphosphate. Adenylyl sulfate + ATP <=> Sulfate + P1,P4-Bis(5'-adenosyl)tetraphosphate (R01618, EC 2.7.7.53). Catalysed by ATP adenylyltransferase: GM21_2958.

Modules complete in this genome:
* Adenine ribonucleotide biosynthesis, IMP => ADP,ATP (M00049)
* Guanine ribonucleotide biosynthesis, IMP => GDP,GTP (M00050)
* PRPP biosynthesis, ribose-5P => PRPP (M00005)
